# Mycolic acid biosynthesis - Paraburkholderia caledonica
KEGG pathway pcj00074
Organism: Paraburkholderia caledonica (Prokaryotes > Bacteria > Betaproteobacteria > Paraburkholderia)
Projected from a reference pathway through KEGG orthologs, so not all of it need apply to this organism.
Only part of this genome's gene assignments is listed here.
Class: Metabolism > Lipid metabolism

## Reactions
  Malonyl-CoA + Acyl-carrier protein => Malonyl-[acyl-carrier protein]. Malonyl-CoA + Acyl-carrier protein <=> CoA + Malonyl-[acyl-carrier protein] (R01626, EC 2.3.1.39). Catalysed by [acyl-carrier-protein] S-malonyltransferase: fabD (CUJ87_12430).
